A KEGG organism pathway
Organism: Vibrio kanaloae (Prokaryotes > Bacteria > other Gammaproteobacteria > Vibrio)
Genes are placed on KEGG's reference pathway by orthology. The organism may not use every step.

Reaction sequence 1:
1) D-Erythrose 4-phosphate <=> 4-Phospho-D-erythronate. D-Erythrose 4-phosphate + NAD+ + H2O <=> 4-Phospho-D-erythronate + NADH + H+ (R01825, EC 1.2.1.72). Catalysed by D-erythrose 4-phosphate dehydrogenase: epd (BTD91_08580).
2) 4-Phospho-D-erythronate <=> 2-Oxo-3-hydroxy-4-phosphobutanoate. 4-Phospho-D-erythronate + NAD+ <=> 2-Oxo-3-hydroxy-4-phosphobutanoate + NADH + H+ (R04210, EC 1.1.1.290). Catalysed by erythronate-4-phosphate dehydrogenase: BTD91_02010.
3) 2-Oxo-3-hydroxy-4-phosphobutanoate <=> O-Phospho-4-hydroxy-L-threonine. O-Phospho-4-hydroxy-L-threonine + 2-Oxoglutarate <=> 2-Oxo-3-hydroxy-4-phosphobutanoate + L-Glutamate (R05085, EC 2.6.1.52). Catalysed by phosphoserine aminotransferase: serC (BTD91_12405).
4) O-Phospho-4-hydroxy-L-threonine => 2-Amino-3-oxo-4-phosphonooxybutyrate. O-Phospho-4-hydroxy-L-threonine + NAD+ <=> 2-Amino-3-oxo-4-phosphonooxybutyrate + NADH + H+ (R05681, EC 1.1.1.262). Catalysed by 4-hydroxythreonine-4-phosphate dehydrogenase: pdxA (BTD91_04555).
5) 2-Amino-3-oxo-4-phosphonooxybutyrate => 3-Amino-2-oxopropyl phosphate. 2-Amino-3-oxo-4-phosphonooxybutyrate <=> 3-Amino-2-oxopropyl phosphate + CO2 (R07406, EC 1.1.1.262). Catalysed by 4-hydroxythreonine-4-phosphate dehydrogenase: pdxA.
6) 3-Amino-2-oxopropyl phosphate => Pyridoxine phosphate. 3-Amino-2-oxopropyl phosphate + 1-Deoxy-D-xylulose 5-phosphate <=> Pyridoxine phosphate + Orthophosphate + 2 H2O (R05838, EC 2.6.99.2). Catalysed by pyridoxine 5-phosphate synthase: pdxJ (BTD91_08730).
7) Pyridoxine phosphate => Pyridoxal phosphate. Pyridoxine phosphate + Oxygen <=> Hydrogen peroxide + Pyridoxal phosphate (R00278, EC 1.4.3.5). Catalysed by pyridoxamine 5'-phosphate oxidase: pdxH (BTD91_17355).

Further reactions:
* O-Phospho-4-hydroxy-L-threonine => 4-Hydroxy-L-threonine. O-Phospho-4-hydroxy-L-threonine + H2O <=> 4-Hydroxy-L-threonine + Orthophosphate (R05086, EC 4.2.3.1). Catalysed by threonine synthase: thrC (BTD91_03930).
* Pyridoxal phosphate => Pyridoxal. Pyridoxal phosphate + H2O <=> Pyridoxal + Orthophosphate (R00173, EC 3.1.3.74). Catalysed by pyridoxal phosphatase: BTD91_18910; sugar-phosphatase / pyridoxal phosphatase: BTD91_06855.
* Pyridoxine <=> Pyridoxal. Pyridoxine + Oxygen <=> Pyridoxal + Hydrogen peroxide (R01711, EC 1.4.3.5). Catalysed by pyridoxamine 5'-phosphate oxidase: pdxH.
* Pyridoxine phosphate => Pyridoxine. Pyridoxine + Orthophosphate <=> Pyridoxine phosphate + H2O (R01911, EC 3.1.3.74). Catalysed by sugar-phosphatase / pyridoxal phosphatase: BTD91_06855.
* Pyridoxamine phosphate => Pyridoxal phosphate. Pyridoxamine phosphate + H2O + Oxygen <=> Pyridoxal phosphate + Ammonia + Hydrogen peroxide (R00277, EC 1.4.3.5). Catalysed by pyridoxamine 5'-phosphate oxidase: pdxH.
* Pyridoxamine <=> Pyridoxal. Pyridoxamine + H2O + Oxygen <=> Pyridoxal + Ammonia + Hydrogen peroxide (R01710, EC 1.4.3.5). Catalysed by pyridoxamine 5'-phosphate oxidase: pdxH.

This pathway is Vitamin B6 metabolism - Vibrio kanaloae.
KEGG pathway vka00750
Class: Metabolism > Metabolism of cofactors and vitamins

Modules complete in this genome:
* Pyridoxal phosphate biosynthesis, erythrose-4P => pyridoxal-P (M00124)
